NAD(+) biosynthesis in Bacteroides graminisolvens DSM 19988 = JCM 15093

Class: Cofactor biosynthesis. Proteins placed by automatic annotation (unreviewed entries).

Sub-pathway: iminoaspartate from L-aspartate (dehydrogenase route)
Step 1 of 1: aspartate dehydrogenase (EC 1.4.1.21). Genes: nadX (JCM15093_2976, A0A069D5X6)
  L-aspartate + NADP(+) + H2O = oxaloacetate + NH4(+) + NADPH + H(+) [RHEA:11784]
  L-aspartate + NAD(+) + H2O = oxaloacetate + NH4(+) + NADH + H(+) [RHEA:11788]

Sub-pathway: iminoaspartate from L-aspartate (oxidase route)
Step 1 of 1: L-aspartate oxidase (EC 1.4.3.16). Genes: JCM15093_1049 (A0A069D0E9)
  L-aspartate + O2 = iminosuccinate + H2O2 [RHEA:25876]

Sub-pathway: quinolinate from iminoaspartate
Step 1 of 1: quinolinate synthase (EC 2.5.1.72). Genes: nadA (JCM15093_383, A0A069CYK2)
  iminosuccinate + dihydroxyacetone phosphate = quinolinate + phosphate + 2 H2O + H(+) [RHEA:25888]

Sub-pathway: nicotinate D-ribonucleotide from quinolinate
Step 1 of 1: nicotinate-nucleotide diphosphorylase (carboxylating) (EC 2.4.2.19). Genes: JCM15093_1387 (A0A069D7S2)
  nicotinate beta-D-ribonucleotide + CO2 + diphosphate = quinolinate + 5-phospho-alpha-D-ribose 1-diphosphate + 2 H(+) [RHEA:12733]

Sub-pathway: deamido-NAD(+) from nicotinate D-ribonucleotide
Step 1 of 1: nicotinate-nucleotide adenylyltransferase (EC 2.7.7.18). Genes: nadD (JCM15093_2263, A0A069D440)
  nicotinate beta-D-ribonucleotide + ATP + H(+) = deamido-NAD(+) + diphosphate [RHEA:22860]

Sub-pathway: NAD(+) from deamido-NAD(+) (L-Gln route)
Step 1 of 1: NAD(+) synthase (glutamine-hydrolyzing) (EC 6.3.5.1). Genes: nadE (JCM15093_2206, A0A069D3T5)
  deamido-NAD(+) + L-glutamine + ATP + H2O = L-glutamate + AMP + diphosphate + NAD(+) + H(+) [RHEA:24384]
